Siroheme biosynthesis in Aurantiacibacter aquimixticola

Class: Porphyrin-containing compound metabolism. Proteins placed by automatic annotation (unreviewed entries).

Sub-pathway: sirohydrochlorin from precorrin-2
Step 1 of 1: precorrin-2 dehydrogenase (EC 1.3.1.76). Genes: D6201_00230 (A0A419RQE1)
  precorrin-2 + NAD(+) = sirohydrochlorin + NADH + 2 H(+) [RHEA:15613]

Not placed at a step:
Other members. Genes: cobA (D6201_06050, A0A419RT54)
